One subsystem of EMBL GEMs Kocuria flava HO 9041, a genome-scale metabolic model of Kocuria flava HO 9041: 4 reactions and 7 genes.
The model file names no subsystems; reactions are grouped by the subsystem or pathway that their identifiers have in BiGG, VMH, KEGG or MetaCyc, so a group may be only a fragment of its pathway.

- L-Alanine + H2O + Nicotinamide adenine dinucleotide -> H+ + Nicotinamide adenine dinucleotide - reduced + Ammonium + Pyruvate in the cytosol. L-alanine dehydrogenase (EC 1.4.1.1), encoded by WP_058857319.1 or WP_058857452.1.
- Glyceraldehyde 3-phosphate + L-Glutamine + Alpha-D-Ribose 5-phosphate -> L-Glutamate + H+ + 3 H2O + Phosphate + Pyridoxal 5'-phosphate in the cytosol. Pyridoxal-5-phosphate synthase, encoded by WP_058857397.1 and WP_058857398.1.
- N2-Acetyl-L-ornithine + L-Glutamate <-> N-Acetyl-L-glutamate + Ornithine in the cytosol. Ornithine transacetylase (EC 2.3.1.35), encoded by WP_058858249.1 or WP_058859831.1.
- L-Glutamate 5-semialdehyde + H2O + Nicotinamide adenine dinucleotide -> L-Glutamate + 2 H+ + Nicotinamide adenine dinucleotide - reduced in the cytosol. PUTA3 (EC 1.2.1.88), encoded by WP_058857382.1.

Genes: WP_058857319.1, WP_058857452.1, WP_058858249.1, WP_058859831.1, WP_058857397.1, WP_058857398.1, WP_058857382.1

Subsystem: Amino Acid Metabolism